MapMan bin: Coenzyme metabolism > phylloquinone biosynthesis > 1,4-dihydroxy-2-naphthoyl-CoA thioesterase (MenH/DHNAT)
Species: Eragrostis curvula
Database: MapMan bin assignment (PLAZA 5.0)
Identifier: 7.14.6
Parent bin: Coenzyme metabolism > phylloquinone biosynthesis

Genes assigned to this bin (4):
EJB05_34020, EJB05_05120, EJB05_00043, EJB05_34013
